Riboflavin biosynthesis in Hirondellea gigas

Class: Cofactor biosynthesis. Proteins placed by automatic annotation (unreviewed entries).

Sub-pathway: 2-hydroxy-3-oxobutyl phosphate from D-ribulose 5-phosphate
Step 1 of 1: 3,4-dihydroxy-2-butanone-4-phosphate synthase (EC 4.1.99.12). Genes: A0A6A7G9R6
  D-ribulose 5-phosphate = (2S)-2-hydroxy-3-oxobutyl phosphate + formate + H(+) [RHEA:18457]

Sub-pathway: 5-amino-6-(D-ribitylamino)uracil from GTP
Step 1 of 4: GTP cyclohydrolase II (EC 3.5.4.25). Genes: A0A6A7GCV6
  GTP + 4 H2O = 2,5-diamino-6-hydroxy-4-(5-phosphoribosylamino)-pyrimidine + formate + 2 phosphate + 3 H(+) [RHEA:23704]

Sub-pathway: riboflavin from 2-hydroxy-3-oxobutyl phosphate and 5-amino-6-(D-ribitylamino)uracil
Step 1 of 2: 6,7-dimethyl-8-ribityllumazine synthase (EC 2.5.1.78). Genes: A0A2P2IEV1
  (2S)-2-hydroxy-3-oxobutyl phosphate + 5-amino-6-(D-ribitylamino)uracil = 6,7-dimethyl-8-(1-D-ribityl)lumazine + phosphate + 2 H2O + H(+) [RHEA:26152]
